IMP biosynthesis via de novo pathway in Fusarium culmorum

Class: Purine metabolism. Proteins placed by automatic annotation (unreviewed entries).

Sub-pathway: 5-amino-1-(5-phospho-D-ribosyl)imidazole from N(2)-formyl-N(1)-(5-phospho-D-ribosyl)glycinamide
Step 1 of 2: phosphoribosylformylglycinamidine synthase (EC 6.3.5.3). Genes: FCULG_00010321 (A0A2T4GD24)
  N(2)-formyl-N(1)-(5-phospho-beta-D-ribosyl)glycinamide + L-glutamine + ATP + H2O = 2-formamido-N(1)-(5-O-phospho-beta-D-ribosyl)acetamidine + L-glutamate + ADP + phosphate + H(+) [RHEA:17129]
Step 2 of 2: phosphoribosylformylglycinamidine cyclo-ligase (EC 6.3.3.1). Genes: FCULG_00006806 (A0A2T4GSV2), FCULG_00006807 (A0A2T4GSV3)
  2-formamido-N(1)-(5-O-phospho-beta-D-ribosyl)acetamidine + ATP = 5-amino-1-(5-phospho-beta-D-ribosyl)imidazole + ADP + phosphate + H(+) [RHEA:23032]
Step 2 of 2: phosphoribosylformylglycinamidine cyclo-ligase (EC 6.3.3.1); phosphoribosylamine--glycine ligase (EC 6.3.4.13). Genes: FCULG_00011370 (A0A2T4H4P1)
  2-formamido-N(1)-(5-O-phospho-beta-D-ribosyl)acetamidine + ATP = 5-amino-1-(5-phospho-beta-D-ribosyl)imidazole + ADP + phosphate + H(+) [RHEA:23032]
  5-phospho-beta-D-ribosylamine + glycine + ATP = N(1)-(5-phospho-beta-D-ribosyl)glycinamide + ADP + phosphate + H(+) [RHEA:17453]

Sub-pathway: 5-amino-1-(5-phospho-D-ribosyl)imidazole-4-carboxylate from 5-amino-1-(5-phospho-D-ribosyl)imidazole (carboxylase route)
Step 1 of 1: phosphoribosylaminoimidazole carboxylase (EC 4.1.1.21). Genes: FCULG_00009017 (A0A2T4GIN4)
  5-amino-1-(5-phospho-D-ribosyl)imidazole-4-carboxylate + H(+) = 5-amino-1-(5-phospho-beta-D-ribosyl)imidazole + CO2 [RHEA:10792]

Sub-pathway: 5-amino-1-(5-phospho-D-ribosyl)imidazole-4-carboxamide from 5-amino-1-(5-phospho-D-ribosyl)imidazole-4-carboxylate
Step 2 of 2: adenylosuccinate lyase (EC 4.3.2.2). Genes: FCULG_00010605 (A0A2T4GCT3)
  (2S)-2-[5-amino-1-(5-phospho-beta-D-ribosyl)imidazole-4-carboxamido]succinate = 5-amino-1-(5-phospho-beta-D-ribosyl)imidazole-4-carboxamide + fumarate [RHEA:23920]
  N(6)-(1,2-dicarboxyethyl)-AMP = fumarate + AMP [RHEA:16853]

Sub-pathway: IMP from 5-formamido-1-(5-phospho-D-ribosyl)imidazole-4-carboxamide
Step 1 of 1: IMP cyclohydrolase (EC 3.5.4.10); phosphoribosylaminoimidazolecarboxamide formyltransferase (EC 2.1.2.3). Genes: FCULG_00003644 (A0A2T4HB73)
  IMP + H2O = 5-formamido-1-(5-phospho-D-ribosyl)imidazole-4-carboxamide [RHEA:18445]
  (6R)-10-formyltetrahydrofolate + 5-amino-1-(5-phospho-beta-D-ribosyl)imidazole-4-carboxamide = 5-formamido-1-(5-phospho-D-ribosyl)imidazole-4-carboxamide + (6S)-5,6,7,8-tetrahydrofolate [RHEA:22192]

Sub-pathway: N(1)-(5-phospho-D-ribosyl)glycinamide from 5-phospho-alpha-D-ribose 1-diphosphate
Step 1 of 2: amidophosphoribosyltransferase (EC 2.4.2.14). Genes: FCULG_00000631 (A0A2T4GL10)
  5-phospho-beta-D-ribosylamine + L-glutamate + diphosphate = 5-phospho-alpha-D-ribose 1-diphosphate + L-glutamine + H2O [RHEA:14905]

Not placed at a step:
Other members. Genes: FCULG_00010305 (A0A2T4GCX6)
